A KEGG organism pathway
Organism: Moraxella nasicaprae (Prokaryotes > Bacteria > other Gammaproteobacteria > Moraxella)
Projected from a reference pathway through KEGG orthologs, so not all of it need apply to this organism.

[Reactions]
5-Oxopentanoate <=> Glutarate. 5-Oxopentanoate + NAD+ + H2O <=> Glutarate + NADH + H+ (R02401, EC 1.2.1.20). Catalysed by succinate-semialdehyde dehydrogenase / glutarate-semialdehyde dehydrogenase: LU297_03295.
Crotonoyl-CoA => (S)-3-Hydroxybutanoyl-CoA. (S)-3-Hydroxybutanoyl-CoA <=> Crotonoyl-CoA + H2O (R03026, EC 4.2.1.17). Catalysed by 3-hydroxyacyl-CoA dehydrogenase / enoyl-CoA hydratase / 3-hydroxybutyryl-CoA epimerase / enoyl-CoA isomerase: fadB (LU297_05835).
(S)-3-Hydroxybutanoyl-CoA <=> Acetoacetyl-CoA. (S)-3-Hydroxybutanoyl-CoA + NAD+ <=> Acetoacetyl-CoA + NADH + H+ (R01975, EC 1.1.1.35). Catalysed by 3-hydroxyacyl-CoA dehydrogenase / enoyl-CoA hydratase / 3-hydroxybutyryl-CoA epimerase / enoyl-CoA isomerase: fadB.
Acetoacetyl-CoA => Acetyl-CoA. 2 Acetyl-CoA <=> CoA + Acetoacetyl-CoA (R00238, EC 2.3.1.9). Catalysed by acetyl-CoA C-acetyltransferase: LU297_00735, LU297_01665.
L-Lysine <=> D-Lysine (R00460, EC 5.1.1.10). Catalysed by amino-acid racemase: alr (LU297_00400).
[Dihydrolipoyllysine-residue succinyltransferase] S-glutaryldihydrolipoyllysine => Glutaryl-CoA. Glutaryl-CoA + Enzyme N6-(dihydrolipoyl)lysine <=> CoA + [Dihydrolipoyllysine-residue succinyltransferase] S-glutaryldihydrolipoyllysine (R02571, EC 2.3.1.61). Catalysed by 2-oxoglutarate dehydrogenase E2 component (dihydrolipoamide succinyltransferase): odhB (LU297_05785).
Enzyme N6-(dihydrolipoyl)lysine => Enzyme N6-(lipoyl)lysine. Enzyme N6-(dihydrolipoyl)lysine + NAD+ <=> Enzyme N6-(lipoyl)lysine + NADH + H+ (R07618, EC 1.8.1.4). Catalysed by dihydrolipoyl dehydrogenase: lpdA (LU297_05790).
4-Trimethylammoniobutanal => 4-Trimethylammoniobutanoate. 4-Trimethylammoniobutanal + NAD+ + H2O <=> 4-Trimethylammoniobutanoate + NADH + H+ (R03283, EC 1.2.1.3). Catalysed by aldehyde dehydrogenase (NAD+): LU297_02180.

Name of this pathway: Lysine degradation - Moraxella nasicaprae
KEGG pathway mnc00310
Class: Metabolism > Amino acid metabolism
